A KEGG organism pathway
Organism: Balaenoptera acutorostrata scammoni (minke whale) (Eukaryotes > Animals > Mammals > Artiodactyla)
Derived from the reference map by orthology, which does not show that the pathway is active here.

## Interactions and regulation (reference wiring, genes placed by orthology)
* Key: -> activation, -| inhibition, => induced expression, =| repressed expression, --- binding, -+- dissociation, ..> indirect effect, -/- lost interaction, ... state change.
* TRH -> TRHR
* TRHR -> GNAQ group (GNAQ, GNA11, GNA14, GNA15, GNB1, GNB2, GNB3, GNB4, GNB5, GNG2, GNG4, GNG5, GNG7, GNG8, GNG11, GNG12, GNG13, GNGT1, LOC103000822, LOC114237263, LOC114238276)
* GNAQ group -> PLCB4 group (PLCB4, PLCB3, PLCB2, PLCB1)
* NPPA -> NPR1; NPR3
* NPR1 -> 3',5'-Cyclic GMP
* 3',5'-Cyclic GMP -> PRKG1/PRKG2
* NPR3 -> GNAI3 group (GNAI3, GNAI2, GNAI1, GNAO1, GNB1, GNB2, GNB3, GNB4, GNB5, GNG2, GNG4, GNG5, GNG7, GNG8, GNG11, GNG12, GNG13, GNGT1, LOC103000822, LOC114237263, LOC114238276)
* GNAI3 group -| ADCY1 group (ADCY1, ADCY2, ADCY3, ADCY4, ADCY5, ADCY6, ADCY7, ADCY8, ADCY9)
* ADCY1 group -> 3',5'-Cyclic AMP
* 3',5'-Cyclic AMP -> PRKACA/PRKACB
* Urodilatin -> NPR3; NPR1
* GHRH -> GHRHR
* GHRHR -> GNAS group (GNAS, GNB1, GNB2, GNB3, GNB4, GNB5, GNG2, GNG4, GNG5, GNG7, GNG8, GNG11, GNG12, GNG13, GNGT1, 103004158 [GNAS], LOC103000822, LOC114237263, LOC114238276)
* GNAS group -> ADCY1 group
* SST -> SSTR1 group (SSTR1, SSTR2, SSTR3, SSTR4, SSTR5)
* SSTR1 group -> GNAI3 group
* GNRH1/GNRH2P -> GNRHR
* GNRHR -> GNAQ group; GNAS group
* CRH group (CRH, UCN, UCN3, UCN2) -> CRHR1/CRHR2
* CRHR1/CRHR2 -> GNAQ group; GNAI3 group; GNAS group
* NPPB -> NPR1; NPR3
* NPPC -> NPR2; NPR3
* NPR2 -> 3',5'-Cyclic GMP
* L-Noradrenaline/L-Adrenaline -> ADRA1A/ADRA1B/ADRA1D; ADRA2A/ADRA2B/ADRA2C; ADRB1/ADRB2/ADRB3
* ADRB1/ADRB2/ADRB3 -> GNAS group; GNAI3 group
* ADRA2A/ADRA2B/ADRA2C -> GNAI3 group
* ADRA1A/ADRA1B/ADRA1D -> GNAQ group
* HCRT/103014474 [HCRT] -> HCRTR1/HCRTR2
* HCRTR1/HCRTR2 -> GNAQ group; GNAS group
* PRLH -> PRLHR
* PRLHR -> GNAQ group; GNAI3 group
* AGT -> AGTR1; AGTR2
* AGTR2 -> GNAI3 group
* GNAI3 group -> NOS1
* AGTR1 -> GNAQ group
* HAMP -| SLC40A1
* Dopamine -> DRD1/DRD5; DRD2/DRD3/DRD4; the complex of DRD1 + DRD2
* DRD2/DRD3/DRD4 -> GNAI3 group
* DRD1/DRD5 -> GNAS group
* DRD1 -> GNAQ group
* DRD1 --- DRD2
* PMCH -> MCHR1/MCHR2
* MCHR1/MCHR2 -> GNAQ group; GNAI3 group
* AVP -> AVPR1A
* AVPR1A -> GNAS group
* OXTR -> GNAQ group
* IGF1/IGF2 -> IGF1R
* IGF1R -> IRS1 group (IRS1, IRS2, IRS4, 103005013 [IRS3])
* IRS1 group -> PIK3CA group (PIK3CA, PIK3CB, PIK3CD, PIK3R1, PIK3R3, PIK3R2)
* INS -> INSR
* INSR -> IRS1 group
* GCG -> GCGR
* GCGR -> GNAS group; GNAQ group
* PENK/PDYN/PNOC -> OPRD1 group (OPRD1, OPRK1, OPRM1, OPRL1)
* OPRD1 group -> GNAQ group; GNAI3 group
* TSHB/CGA -> TSHR
* TSHR -> GNAS group; GNAQ group
* GH1 -> GHR
* GHR -> JAK2
* JAK2 -> 103015475 [STAT5A]/103020607 [STAT5A]
* beta-Endorphin -> OPRD1 group
* EPO -> EPOR
* EPOR -> JAK2
* GHRL/103014960 [GHRL] -> GHSR
* GHSR -> GNAS group; GNAQ group
* CALCR/RAMP3 -> GNAS group
* FSHB/CGA/103010492 [FSHB] -> FSHR
* FSHR -> GNAS group
* 3',5'-Cyclic AMP -> RAPGEF3/RAPGEF4
* LHB/CGA -> LHCGR
* LHCGR -> GNAS group; GNAQ group
* alpha-Melanotropin/beta-Melanotropin/gamma-Melanotropin -> MC2R/MC3R/MC4R
* MC2R/MC3R/MC4R -> GNAS group; GNAI3 group; GNAQ group
* Corticotropin -> MC2R/MC3R/MC4R
* GAST/103006575 [GAST] -> CCKBR
* CCKBR -> GNAQ group; GNA12 group (GNA12, GNA13, GNB1, GNB2, GNB3, GNB4, GNB5, GNG2, GNG4, GNG5, GNG7, GNG8, GNG11, GNG12, GNG13, GNGT1, LOC103000822, LOC114237263, LOC114238276)
* GNA12 group -> RHOA
* GUCA2A/GUCA2B -> GUCY2C
* GUCY2C -> 3',5'-Cyclic GMP
* CCK -> CCKAR/CCKBR
* CCKAR/CCKBR -> GNAQ group; GNA12 group
* GIP -> GIPR
* GIPR -> GNAS group
* PRL -> PRLR
* PRLR -> JAK2
* JAK2 -> STAT3/103015475 [STAT5A]/103020607 [STAT5A]
* Triiodothyronine -> THRA/THRB
* VIP -> VIPR1/VIPR2
* VIPR1/VIPR2 -> GNAS group; GNAI3 group; GNAQ group
* Glucagon-like peptide 1 -> GLP1R
* GLP1R -> GNAS group; GNAQ group
* CALCB group (CALCB, 103005904 [CALC], 103006653 [CALC], 103006954 [CALC], 103007750 [CALC], 103008046 [CALC]) -> CALCR
* CALCR -> GNAS group; GNAI3 group; GNAQ group
* Triiodothyronine -> ITGAV/ITGB3
* ITGAV/ITGB3 -> PLCB4 group; SRC
* Thyroxine -> ITGAV/ITGB3
* Calcitonin gene-related peptide 1/Calcitonin gene-related peptide 2 -> CALCR
* MLN -> MLNR
* AMH -> AMHR2
* AMHR2 -> SMAD1/SMAD5/SMAD9
* AMHR2 --- ACVR1/BMPR1A/BMPR1B
* SMAD1/SMAD5/SMAD9 -> SMAD4
* Estradiol-17beta -> ESR1/ESR2
* ESR1/ESR2 -> SRC
* SRC -> PIK3CA group
* PTH -> PTH1R
* PTH1R -> GNAQ group; GNAS group
* PTHLH -> PTH1R
* ADIPOQ -> ADIPOR1/ADIPOR2
* ADIPOR1/ADIPOR2 -> APPL1
* APPL1 -> STK11
* LEP -> LEPR
* LEPR -> JAK2
* THPO -> MPL
* MPL -> JAK2

## Genes
* PIK3CA (103012691): phosphatidylinositol-4,5-bisphosphate 3-kinase catalytic subunit alpha [K00922; EC 2.7.1.153]
* PIK3CB (103012931): phosphatidylinositol-4,5-bisphosphate 3-kinase catalytic subunit beta [K00922; EC 2.7.1.153]
* PIK3CD (103014043): phosphatidylinositol-4,5-bisphosphate 3-kinase catalytic subunit delta [K00922; EC 2.7.1.153]
* DIO1 (103005103): iodothyronine deiodinase 1 [K01562; EC 1.21.99.4]
* PIK3R1 (103007464): phosphoinositide-3-kinase regulatory subunit 1 [K02649]
* PIK3R3 (103008077): phosphoinositide-3-kinase regulatory subunit 3 [K02649]
* PIK3R2 (103009307): phosphoinositide-3-kinase regulatory subunit 2 [K02649]
* ADRA1A (103018651): adrenoceptor alpha 1A [K04135]
* ADRA1B (103009751): adrenoceptor alpha 1B [K04136]
* ADRA1D (102997765): adrenoceptor alpha 1D [K04137]
* ADRA2A (103002174): adrenoceptor alpha 2A [K04138]
* ADRA2B (103021056): adrenoceptor alpha 2B [K04139]
* ADRA2C (103008893): adrenoceptor alpha 2C [K04140]
* ADRB1 (103003267): adrenoceptor beta 1 [K04141]
* ADRB2 (103006153): adrenoceptor beta 2 [K04142]
* ADRB3 (103018060): adrenoceptor beta 3 [K04143]
* DRD1 (103009568): dopamine receptor D1 [K04144]
* DRD2 (103014709): dopamine receptor D2 [K04145]
* DRD3 (103008846): dopamine receptor D3 [K04146]
* DRD4 (102998943): dopamine receptor D4 [K04147]
* AGTR1 (103001868): angiotensin II receptor type 1 [K04166]
* AGTR2 (103007585): angiotensin II receptor, type 2 [K04167]
* CCKAR (103008290): cholecystokinin A receptor [K04194]
* CCKBR (102998953): cholecystokinin B receptor [K04195]
* MC2R (103007152): melanocortin 2 receptor [K04200]
* MC3R (103013382): melanocortin 3 receptor [K04201]
* MC4R (103012177): melanocortin 4 receptor [K04202]
* OPRD1 (103000597): opioid receptor delta 1 [K04213]
* OPRK1 (103006430): opioid receptor kappa 1 [K04214]
* OPRM1 (103020254): opioid receptor mu 1 [K04215]
* OPRL1 (103010699): opioid related nociceptin receptor 1 [K04216]
* SSTR1 (103013815): somatostatin receptor 1 [K04217]
* SSTR2 (103015404): somatostatin receptor 2 [K04218]
* SSTR3 (103006413): somatostatin receptor 3 [K04219]
* SSTR4 (103013123): somatostatin receptor 4 [K04220]
* SSTR5 (103015487): somatostatin receptor 5 [K04221]
* AVPR1A (103011538): arginine vasopressin receptor 1A [K04226]
* OXTR (103014439): oxytocin receptor [K04229]
* HCRTR1 (103015529): hypocretin receptor 1 [K04238]
* HCRTR2 (103016538): hypocretin receptor 2 [K04239]
* FSHR (102997562): follicle stimulating hormone receptor [K04247]
* LHCGR (103019345): luteinizing hormone/choriogonadotropin receptor [K04248]
* TSHR (103007910): thyroid stimulating hormone receptor [K04249]
* GNRHR (103006753): gonadotropin releasing hormone receptor [K04280]
* TRHR (103011978): thyrotropin releasing hormone receptor [K04282]
* GHSR (102997879): growth hormone secretagogue receptor [K04284]
* PRLHR (103003372): prolactin releasing hormone receptor [K04314]
* MCHR1 (102997161): melanin concentrating hormone receptor 1 [K04320]
* PRKACA (103000011): protein kinase cAMP-activated catalytic subunit alpha [K04345; EC 2.7.11.11]
* PRKACB (103008319): protein kinase cAMP-activated catalytic subunit beta [K04345; EC 2.7.11.11]
* GNA12 (103009974): G protein subunit alpha 12 [K04346]
* GNG12 (114236417): guanine nucleotide-binding protein G(I)/G(S)/G(O) subunit gamma-12 [K04347]
* RAPGEF4 (103018315): Rap guanine nucleotide exchange factor 4 [K04351]
* JAK2 (103016904): Janus kinase 2 [K04447; EC 2.7.10.2]
* SMAD4 (103014916): SMAD family member 4 [K04501]
* RHOA (103019793): ras homolog family member A [K04513]
* INS (103021022): insulin [K04526]
* INSR (103018249): insulin receptor [K04527; EC 2.7.10.1]
* GNAO1 (103011674): G protein subunit alpha o1 [K04534]
* GNB1 (103006513): G protein subunit beta 1 [K04536]
* GNB2 (103000308): G protein subunit beta 2 [K04537]
* GNB4 (103001811): G protein subunit beta 4 [K04538]
* GNB5 (103000160): G protein subunit beta 5 [K04539]
* GNG4 (103019275): G protein subunit gamma 4 [K04541]
* LOC103000822 (103000822): guanine nucleotide-binding protein G(I)/G(S)/G(O) subunit gamma-5 [K04542]
* GNG5 (103010553): guanine nucleotide-binding protein G(I)/G(S)/G(O) subunit gamma-5 [K04542]
* LOC114237263 (114237263): guanine nucleotide-binding protein G(I)/G(S)/G(O) subunit gamma-5 [K04542]
* LOC114238276 (114238276): guanine nucleotide-binding protein G(I)/G(S)/G(O) subunit gamma-5 [K04542]
* GNG7 (103017244): G protein subunit gamma 7 [K04543]
* GNG8 (102997635): G protein subunit gamma 8 [K04544]
* GNG11 (103007358): G protein subunit gamma 11 [K04546]
* GNG13 (103016707): G protein subunit gamma 13 [K04547]
* GNGT1 (103007657): G protein subunit gamma transducin 1 [K04548]
* CALCR (103008523): calcitonin receptor [K04576]
* CRHR1 (103013802): corticotropin releasing hormone receptor 1 [K04578]
* CRHR2 (103019732): corticotropin releasing hormone receptor 2 [K04579]
* GIPR (103015149): gastric inhibitory polypeptide receptor [K04580]
* GLP1R (102999369): glucagon like peptide 1 receptor [K04581]
* GCGR (103008470): glucagon receptor [K04583]
* GHRHR (103018282): growth hormone releasing hormone receptor [K04584]
* PTH1R (103017397): parathyroid hormone 1 receptor [K04585]
* VIPR1 (103018184): vasoactive intestinal peptide receptor 1 [K04589]
* VIPR2 (103000109): vasoactive intestinal peptide receptor 2 [K04590]
* GNAI3 (103008589): G protein subunit alpha i3 [K04630]
* GNAI2 (103010531): G protein subunit alpha i2 [K04630]
* GNAI1 (103017385): G protein subunit alpha i1 [K04630]
* 103004158: neuroendocrine secretory protein 55-like [K04632]
* GNAS (103004432): GNAS complex locus [K04632]
* GNAQ (103018216): G protein subunit alpha q [K04634]
* GNA11 (103000262): G protein subunit alpha 11 [K04635]
* GNA14 (103017652): G protein subunit alpha 14 [K04636]
* GNA15 (103000527): G protein subunit alpha 15 [K04637]
* GNA13 (103007094): G protein subunit alpha 13 [K04639]
* AMH (103010465): anti-Mullerian hormone [K04665]
* AMH (130707081): anti-mullerian hormone [K04665]
* AMHR2 (103010865): anti-Mullerian hormone receptor type 2 [K04672; EC 2.7.11.30]
* BMPR1A (103004489): bone morphogenetic protein receptor type 1A [K04673; EC 2.7.11.30]
* ACVR1 (102998999): activin A receptor type 1 [K04675; EC 2.7.11.30]
* SMAD1 (103003162): SMAD family member 1 [K04676]
* STAT3 (102997405): signal transducer and activator of transcription 3-like [K04692]
* STAT3 (103008157): signal transducer and activator of transcription 3 (acute-phase response factor) [K04692]
* MCHR2 (102998298): melanin concentrating hormone receptor 2 [K05054]
* LEPR (103001028): leptin receptor [K05062]
* EPOR (103003915): erythropoietin receptor [K05079]
* GHR (103002001): growth hormone receptor [K05080]
* PRLR (103010642): prolactin receptor [K05081]
* MPL (103007292): MPL proto-oncogene, thrombopoietin receptor [K05082]
* IGF1R (103015537): insulin like growth factor 1 receptor [K05087; EC 2.7.10.1]
* CCK (103017616): cholecystokinin [K05226]
* PMCH (103015785): pro-melanin concentrating hormone [K05229]
* SST (103010270): somatostatin [K05237]
* AVP (103020956): arginine vasopressin [K05242]
* HCRT (102999163): orexin-like [K05246]
* 103014474: orexin-like [K05246]
* FSHB (102997225): follitropin subunit beta-like [K05250]
* 103010492: follitropin subunit beta-like [K05250]
* TSHB (103002421): thyroid stimulating hormone beta [K05251]
* GNRH1 (102997577): gonadotropin releasing hormone 1 [K05252]
* GNRH2P (103020677): gonadotropin releasing hormone 2 [K05252]
* TRH (103019810): thyrotropin releasing hormone [K05253]
* GHRL (103008121): ghrelin and obestatin prepropeptide [K05254]
* 103014960: appetite-regulating hormone-like [K05254]
* CRH (103001590): corticotropin releasing hormone [K05256]
* UCN3 (103001865): urocortin 3 [K05257]
* UCN2 (103011878): urocortin 2 [K05257]
* GIP (103012680): gastric inhibitory polypeptide [K05258]
* GCG (103013368): glucagon [K05259]
* GHRH (103003661): growth hormone releasing hormone [K05260]
* PTH (103009870): parathyroid hormone [K05261]
* VIP (102998173): vasoactive intestinal peptide [K05264]
* MLN (102997821): motilin [K05265]
* MLNR (103010317): motilin receptor [K05266]
* PRLH (103010215): prolactin releasing hormone [K05269]
* LEP (103005162): leptin [K05424]
* EPO (102998833): erythropoietin [K05437]
* GH1 (103018096): growth hormone 1 [K05438]
* PRL (103005353): prolactin [K05439]
* IGF1 (103014780): insulin like growth factor 1 [K05459]
* THRA (103006669): thyroid hormone receptor, alpha [K05547]
* SRC (103001801): SRC proto-oncogene, non-receptor tyrosine kinase [K05704; EC 2.7.10.2]
* DRD5 (103007618): D(1B) dopamine receptor-like [K05840]
* PLCB4 (102997432): phospholipase C beta 4 [K05858; EC 3.1.4.11]
* PLCB3 (103006361): phospholipase C beta 3 [K05858; EC 3.1.4.11]
* PLCB2 (103007077): phospholipase C beta 2 [K05858; EC 3.1.4.11]
* PLCB1 (103020805): phospholipase C beta 1 [K05858; EC 3.1.4.11]
* ITGAV (103000411): integrin subunit alpha V [K06487]
* ITGB3 (103005345): integrin subunit beta 3 [K06493]
* THPO (103007149): uncharacterized LOC103007149 [K06854]
* IRS2 (103005810): insulin receptor substrate 2 [K07187]
* ADIPOQ (103012864): adiponectin, C1Q and collagen domain containing [K07296]
* ADIPOR1 (103008552): adiponectin receptor 1 [K07297]
* ADIPOR2 (103016602): adiponectin receptor 2 [K07297]
* STK11 (103015566): serine/threonine kinase 11 [K07298; EC 2.7.11.1]
* PRKG1 (103012801): protein kinase, cGMP-dependent, type I [K07376; EC 2.7.11.12]
* GNB3 (103008105): G protein subunit beta 3 [K07825]
* GNG2 (103004854): G protein subunit gamma 2 [K07826]
* RAPGEF3 (103005728): Rap guanine nucleotide exchange factor 3 [K08014]
* ADCY1 (102998650): adenylate cyclase 1 [K08041; EC 4.6.1.1]
* ADCY2 (103020085): adenylate cyclase 2 [K08042; EC 4.6.1.1]
* ADCY3 (103020845): adenylate cyclase 3 [K08043; EC 4.6.1.1]
* ADCY4 (103005549): adenylate cyclase 4 [K08044; EC 4.6.1.1]
* ADCY5 (103006764): adenylate cyclase 5 [K08045; EC 4.6.1.1]
* ADCY6 (103014094): adenylate cyclase 6 [K08046; EC 4.6.1.1]
* ADCY7 (102997912): adenylate cyclase 7 [K08047; EC 4.6.1.1]
* ADCY8 (103019172): adenylate cyclase 8 [K08048; EC 4.6.1.1]
* ADCY9 (103016058): adenylate cyclase 9 [K08049; EC 4.6.1.1]
* SLC16A10 (103010145): solute carrier family 16 member 10 [K08187]
* SLC16A2 (103005669): solute carrier family 16 member 2 [K08231]
* THRB (103012000): thyroid hormone receptor beta [K08362]
* RAMP3 (102998923): receptor activity modifying protein 3 [K08449]
* LHB (103020549): luteinizing hormone beta polypeptide [K08521]
* CGA (103006767): glycoprotein hormones, alpha polypeptide [K08522]
* ESR1 (103009601): estrogen receptor 1 [K08550]
* ESR2 (103014339): estrogen receptor 2 [K08551]
* APPL1 (103012463): adaptor protein, phosphotyrosine interacting with PH domain and leucine zipper 1 [K08733]
* SLCO1C1 (103005066): solute carrier organic anion transporter family member 1C1 [K08747]
* AGT (103008704): angiotensinogen [K09821]
* 103015475: signal transducer and activator of transcription 5A-like [K11223]
* 103020607: signal transducer and activator of transcription 5A-like [K11223]
* GUCY2C (103006662): guanylate cyclase 2C [K12320; EC 4.6.1.2]
* NPR1 (103006879): natriuretic peptide receptor 1 [K12323; EC 4.6.1.2]
* NPR2 (103002831): natriuretic peptide receptor 2 [K12324; EC 4.6.1.2]
* NPR3 (103017789): atrial natriuretic peptide clearance receptor [K12325]
* 103005904: calcitonin-like [K12332]
* CALCB (103006187): calcitonin related polypeptide beta [K12332]
* 103006653: calcitonin receptor-stimulating peptide 1-like [K12332]
* 103006954: calcitonin receptor-stimulating peptide 3-like [K12332]
* 103007750: calcitonin receptor-stimulating peptide 2-like [K12332]
* 103008046: calcitonin receptor-stimulating peptide 1-like [K12332]
* NPPA (102997559): natriuretic peptide A [K12334]
* NPPB (102997270): natriuretic peptide B [K12335]
* NPPC (103004616): natriuretic peptide C [K12336]
* NOS1 (103008209): nitric oxide synthase 1 [K13240; EC 1.14.13.39]
* BMPR1B (103017850): bone morphogenetic protein receptor type 1B [K13578; EC 2.7.11.30]
* 103006575: gastrin-like [K13768]
* GAST (103006775): gastrin-like [K13768]
* IGF2 (102997276): insulin like growth factor 2 [K13769]
* SLC40A1 (103001280): solute carrier family 40 member 1 [K14685]
* HEPH (103013290): hephaestin [K14735; EC 1.16.3.1]
* HEPHL1 (103014699): hephaestin like 1 [K14735; EC 1.16.3.1]
* PDYN (103016914): prodynorphin [K15840]
* IRS1 (103011761): insulin receptor substrate 1 [K16172]
* SMAD5 (103005779): SMAD family member 5 [K16790]
* SMAD9 (103014066): mothers against decapentaplegic homolog 9-like [K16791]
* 103005013: insulin receptor substrate 3 [K17445]
* IRS4 (102998877): insulin receptor substrate 4 [K17446]
* DIO2 (103007605): iodothyronine deiodinase 2 [K17904; EC 1.21.99.4]
* PENK (103000039): proenkephalin [K18832]
* PRKG2 (103013933): protein kinase, cGMP-dependent, type II [K19477; EC 2.7.11.12]
* PTHLH (103011145): parathyroid hormone-related hormone [K22608]
* HAMP (103008943): hepcidin antimicrobial peptide [K23106]
* UCN (103015820): urocortin [K23142]
* GUCA2A (103019408): guanylate cyclase activator 2 [K25556]
* GUCA2B (103019861): guanylate cyclase activator 2 [K25556]
* PNOC (103011312): prepronociceptin [K25696]

This pathway is Hormone signaling - Balaenoptera acutorostrata scammoni (minke whale).
KEGG pathway bacu04081
Class: Environmental Information Processing > Signaling molecules and interaction
